One subsystem of EMBL GEMs Thermoanaerobacter italicus Ab9, a genome-scale metabolic model of Thermoanaerobacter italicus Ab9: 9 reactions and 5 genes.
The model file names no subsystems; reactions are grouped by the subsystem or pathway that their identifiers have in BiGG, VMH, KEGG or MetaCyc, so a group may be only a fragment of its pathway.

reaction | equation | compartment | EC | gene rule | PMID
Acetate kinase | Acetate + ATP <-> Acetyl phosphate + ADP | cytosol | 2.7.2.15 | WP_012995338.1 | -
Phosphotransacetylase | Acetyl-CoA + Phosphate <-> Acetyl phosphate + CoA | cytosol | 2.3.1.8 | WP_012995339.1 or WP_012995865.1 | -
D-lactate dehydrogenase | D-Lactate + NAD+ <-> H+ + NADH + Pyruvate | cytosol | 1.1.1.28 | - | -
Oxaloacetate decarboxylase | H+ + Oxaloacetate -> CO2 + Pyruvate | cytosol | 4.1.1.3 | WP_012995195.1 | -
Succinyl-CoA:acetate CoA transferase | Acetate + Succinyl-CoA <-> Acetyl-CoA + Succinate | cytosol | 2.8.3.18 | - | -
Acetaldehyde dehydrogenase (acetylating) | Acetaldehyde + CoA + NAD+ <-> Acetyl-CoA + H+ + NADH | cytosol | 1.2.1.10 | WP_012996104.1 | -
Acetaldehyde dehydrogenase | Acetyl-CoA + 2 H+ + 2 NADH -> CoA + Ethanol + 2 NAD+ | cytosol | - | WP_012996104.1 | -
Alcohol dehydrogenase (ethanol) | Ethanol + NAD+ <-> Acetaldehyde + H+ + NADH | cytosol | 1.1.1.71 | WP_012996104.1 | -
Alcohol dehydrogenase  reverse rxn  acetaldehyde   ethanol | Acetaldehyde + H+ + NADH -> Ethanol + NAD+ | cytosol | 1.1.1.71 | WP_012996104.1 | -

Genes: WP_012996104.1, WP_012995338.1, WP_012995195.1, WP_012995339.1, WP_012995865.1

Subsystem: Pyruvate metabolism